# AT5G19230
Organism: Arabidopsis thaliana

Ligands in cell-cell communication lists:
- GH9B5: listed by PlantPhoneDB; from STRING